Phosphatidylethanolamine biosynthesis in Intrasporangium calvum DSM 43043

Class: Phospholipid metabolism. Proteins placed by automatic annotation (unreviewed entries).

Sub-pathway: phosphatidylethanolamine from CDP-diacylglycerol
Step 2 of 2: phosphatidylserine decarboxylase (EC 4.1.1.65). Genes: psd (Intca_1701, E6SA04)
  a 1,2-diacyl-sn-glycero-3-phospho-L-serine + H(+) = a 1,2-diacyl-sn-glycero-3-phosphoethanolamine + CO2 [RHEA:20828]
